LOC_Os05g25770 targets
Oryza sativa Japonica Group, PlantRegMap

Genes with the motif in their promoter (870):
ChrSy.fgenesh.gene.47, ChrSy.fgenesh.gene.58, ChrSy.fgenesh.gene.65, ChrUn.fgenesh.gene.86, ChrUn.fgenesh.gene.93, LOC_Os01g01160, LOC_Os01g01740, LOC_Os01g01925, LOC_Os01g02760, LOC_Os01g03220, LOC_Os01g03310, LOC_Os01g03710, LOC_Os01g03810, LOC_Os01g04740, LOC_Os01g05540, LOC_Os01g07212, LOC_Os01g08170, LOC_Os01g09080, LOC_Os01g09730, LOC_Os01g11660, LOC_Os01g11700, LOC_Os01g13340, LOC_Os01g14020, LOC_Os01g14250, LOC_Os01g14820,
LOC_Os01g14900, LOC_Os01g15010, LOC_Os01g15130, LOC_Os01g15530, LOC_Os01g18110, LOC_Os01g18330, LOC_Os01g20730, LOC_Os01g20940, LOC_Os01g20950, LOC_Os01g21440, LOC_Os01g21870, LOC_Os01g22230, LOC_Os01g22590, LOC_Os01g23620, LOC_Os01g24370, LOC_Os01g25030, LOC_Os01g25189, LOC_Os01g26330, LOC_Os01g27050, LOC_Os01g27130, LOC_Os01g27230, LOC_Os01g31130, LOC_Os01g32590, LOC_Os01g33360, LOC_Os01g35230,
LOC_Os01g36080, LOC_Os01g36820, LOC_Os01g37020, LOC_Os01g37530, LOC_Os01g38000, LOC_Os01g38270, LOC_Os01g38990, LOC_Os01g41430, LOC_Os01g41930, LOC_Os01g43550, LOC_Os01g48180, LOC_Os01g49370, LOC_Os01g49380, LOC_Os01g51754, LOC_Os01g52110, LOC_Os01g52120, LOC_Os01g52250, LOC_Os01g52330, LOC_Os01g53810, LOC_Os01g56420, LOC_Os01g58080, LOC_Os01g58320, LOC_Os01g59440, LOC_Os01g59550, LOC_Os01g59750,
LOC_Os01g59940, LOC_Os01g59970, LOC_Os01g60050, LOC_Os01g62490, LOC_Os01g62510, LOC_Os01g62570, LOC_Os01g63810, LOC_Os01g64830, LOC_Os01g65080, LOC_Os01g65440, LOC_Os01g66280, LOC_Os01g67054, LOC_Os01g68960, LOC_Os01g70000, LOC_Os01g70030, LOC_Os01g70170, LOC_Os01g70370, LOC_Os01g71000, LOC_Os01g71130, LOC_Os01g71400, LOC_Os01g72360, LOC_Os01g72590, LOC_Os01g72760, LOC_Os01g73250, LOC_Os01g73514,
LOC_Os01g73970, LOC_Os01g74410, LOC_Os01g74540, LOC_Os02g01275, LOC_Os02g01410, LOC_Os02g01890, LOC_Os02g02000, LOC_Os02g02530, LOC_Os02g02970, LOC_Os02g04620, LOC_Os02g05820, LOC_Os02g05940, LOC_Os02g06290, LOC_Os02g06370, LOC_Os02g06990, LOC_Os02g08410, LOC_Os02g10780, LOC_Os02g10940, LOC_Os02g11870, LOC_Os02g11930, LOC_Os02g12050, LOC_Os02g12350, LOC_Os02g13030, LOC_Os02g13040, LOC_Os02g13650,
LOC_Os02g13710, LOC_Os02g14510, LOC_Os02g14840, LOC_Os02g15100, LOC_Os02g15420, LOC_Os02g15960, LOC_Os02g16740, LOC_Os02g17170, LOC_Os02g17320, LOC_Os02g18954, LOC_Os02g19660, LOC_Os02g20620, LOC_Os02g21170, LOC_Os02g25000, LOC_Os02g26290, LOC_Os02g27210, LOC_Os02g29200, LOC_Os02g29730, LOC_Os02g29740, LOC_Os02g30140, LOC_Os02g32690, LOC_Os02g32900, LOC_Os02g33500, LOC_Os02g33705, LOC_Os02g34120,
LOC_Os02g34930, LOC_Os02g35210, LOC_Os02g35440, LOC_Os02g35680, LOC_Os02g35920, LOC_Os02g36090, LOC_Os02g36264, LOC_Os02g36520, LOC_Os02g36710, LOC_Os02g36990, LOC_Os02g37160, LOC_Os02g37210, LOC_Os02g37940, LOC_Os02g38880, LOC_Os02g38900, LOC_Os02g38940, LOC_Os02g39520, LOC_Os02g40270, LOC_Os02g41900, LOC_Os02g41920, LOC_Os02g42160, LOC_Os02g43210, LOC_Os02g44132, LOC_Os02g44134, LOC_Os02g45040,
LOC_Os02g45890, LOC_Os02g49070, LOC_Os02g50420, LOC_Os02g50940, LOC_Os02g51119, LOC_Os02g51130, LOC_Os02g51460, LOC_Os02g51930, LOC_Os02g53140, LOC_Os02g53430, LOC_Os02g54130, LOC_Os02g55520, LOC_Os02g56420, LOC_Os02g57580, LOC_Os02g57760, LOC_Os02g58100, LOC_Os02g58670, LOC_Os03g01230, LOC_Os03g01670, LOC_Os03g01700, LOC_Os03g01870, LOC_Os03g02762, LOC_Os03g03280, LOC_Os03g05040, LOC_Os03g05049,
LOC_Os03g05620, LOC_Os03g05710, LOC_Os03g07990, LOC_Os03g08770, LOC_Os03g09140, LOC_Os03g09920, LOC_Os03g09970, LOC_Os03g10250, LOC_Os03g10360, LOC_Os03g10790, LOC_Os03g10900, LOC_Os03g11680, LOC_Os03g13250, LOC_Os03g13590, LOC_Os03g16080, LOC_Os03g20740, LOC_Os03g20850, LOC_Os03g22010, LOC_Os03g24090, LOC_Os03g24170, LOC_Os03g24450, LOC_Os03g24510, LOC_Os03g25470, LOC_Os03g26980, LOC_Os03g27190,
LOC_Os03g27460, LOC_Os03g29150, LOC_Os03g29360, LOC_Os03g29920, LOC_Os03g30120, LOC_Os03g30200, LOC_Os03g32050, LOC_Os03g35940, LOC_Os03g37878, LOC_Os03g38710, LOC_Os03g39598, LOC_Os03g39980, LOC_Os03g40300, LOC_Os03g40310, LOC_Os03g41400, LOC_Os03g43500, LOC_Os03g44560, LOC_Os03g47270, LOC_Os03g48235, LOC_Os03g48370, LOC_Os03g49310, LOC_Os03g50130, LOC_Os03g50860, LOC_Os03g51556, LOC_Os03g52130,
LOC_Os03g53730, LOC_Os03g53740, LOC_Os03g57270, LOC_Os03g58070, LOC_Os03g58420, LOC_Os03g58970, LOC_Os03g59080, LOC_Os03g59590, LOC_Os03g59880, LOC_Os03g60600, LOC_Os03g61170, LOC_Os03g61310, LOC_Os03g61980, LOC_Os03g63090, LOC_Os03g63560, LOC_Os03g63990, LOC_Os03g64010, LOC_Os03g64060, LOC_Os04g01510, LOC_Os04g01650, LOC_Os04g03050, LOC_Os04g08290, LOC_Os04g08310, LOC_Os04g09590, LOC_Os04g10150,
LOC_Os04g11220, LOC_Os04g11910, LOC_Os04g14304, LOC_Os04g14450, LOC_Os04g16848, LOC_Os04g17980, LOC_Os04g21750, LOC_Os04g22340, LOC_Os04g22670, LOC_Os04g22870, LOC_Os04g23280, LOC_Os04g23410, LOC_Os04g23600, LOC_Os04g24110, LOC_Os04g25360, LOC_Os04g25510, LOC_Os04g25990, LOC_Os04g26260, LOC_Os04g27300, LOC_Os04g28720, LOC_Os04g29030, LOC_Os04g29760, LOC_Os04g29820, LOC_Os04g29840, LOC_Os04g30030,
LOC_Os04g30250, LOC_Os04g30420, LOC_Os04g30660, LOC_Os04g30840, LOC_Os04g31110, LOC_Os04g31360, LOC_Os04g32320, LOC_Os04g32840, LOC_Os04g34720, LOC_Os04g34984, LOC_Os04g38720, LOC_Os04g40330, LOC_Os04g41180, LOC_Os04g41260, LOC_Os04g41360, LOC_Os04g41970, LOC_Os04g42540, LOC_Os04g44020, LOC_Os04g44260, LOC_Os04g44950, LOC_Os04g45180, LOC_Os04g46700, LOC_Os04g47810, LOC_Os04g48020, LOC_Os04g48710,
LOC_Os04g50196, LOC_Os04g51792, LOC_Os04g52210, LOC_Os04g52380, LOC_Os04g52684, LOC_Os04g54759, LOC_Os04g55850, LOC_Os04g56130, LOC_Os04g56470, LOC_Os04g57330, LOC_Os04g57550, LOC_Os04g58020, LOC_Os05g01090, LOC_Os05g01580, LOC_Os05g01880, LOC_Os05g01890, LOC_Os05g01900, LOC_Os05g02010, LOC_Os05g02110, LOC_Os05g03060, LOC_Os05g03410, LOC_Os05g03590, LOC_Os05g04150, LOC_Os05g04584, LOC_Os05g04740,
LOC_Os05g04930, LOC_Os05g05070, LOC_Os05g06460, LOC_Os05g06650, LOC_Os05g07140, LOC_Os05g07420, LOC_Os05g08280, LOC_Os05g08490, LOC_Os05g08540, LOC_Os05g08990, LOC_Os05g10680, LOC_Os05g10750, LOC_Os05g11070, LOC_Os05g11610, LOC_Os05g12280, LOC_Os05g12800, LOC_Os05g14710, LOC_Os05g14960, LOC_Os05g18940, LOC_Os05g20870, LOC_Os05g22680, LOC_Os05g23140, LOC_Os05g23490, LOC_Os05g26100, LOC_Os05g26740,
LOC_Os05g28404, LOC_Os05g28860, LOC_Os05g29750, LOC_Os05g29790, LOC_Os05g29950, LOC_Os05g30760, LOC_Os05g30940, LOC_Os05g31170, LOC_Os05g31254, LOC_Os05g31730, LOC_Os05g31780, LOC_Os05g32330, LOC_Os05g33590, LOC_Os05g33890, LOC_Os05g34220, LOC_Os05g34550, LOC_Os05g35310, LOC_Os05g35800, LOC_Os05g36300, LOC_Os05g38590, LOC_Os05g38660, LOC_Os05g39790, LOC_Os05g43220, LOC_Os05g43590, LOC_Os05g43890,
LOC_Os05g44640, LOC_Os05g44940, LOC_Os05g44990, LOC_Os05g45530, LOC_Os05g45900, LOC_Os05g46340, LOC_Os05g46840, LOC_Os05g48140, LOC_Os05g49840, LOC_Os05g49870, LOC_Os05g50700, LOC_Os05g50710, LOC_Os05g50720, LOC_Os05g50920, LOC_Os05g51100, LOC_Os05g51470, LOC_Os06g02240, LOC_Os06g02790, LOC_Os06g04000, LOC_Os06g04410, LOC_Os06g04500, LOC_Os06g04600, LOC_Os06g05020, LOC_Os06g05880, LOC_Os06g06570,
LOC_Os06g06620, LOC_Os06g06850, LOC_Os06g07350, LOC_Os06g07360, LOC_Os06g07540, LOC_Os06g08110, LOC_Os06g08190, LOC_Os06g08230, LOC_Os06g08910, LOC_Os06g09090, LOC_Os06g09250, LOC_Os06g11030, LOC_Os06g11200, LOC_Os06g11940, LOC_Os06g12280, LOC_Os06g12730, LOC_Os06g13090, LOC_Os06g15730, LOC_Os06g16640, LOC_Os06g17250, LOC_Os06g17490, LOC_Os06g18000, LOC_Os06g18800, LOC_Os06g19010, LOC_Os06g19250,
LOC_Os06g19500, LOC_Os06g20400, LOC_Os06g22060, LOC_Os06g22100, LOC_Os06g22360, LOC_Os06g22960, LOC_Os06g24420, LOC_Os06g25190, LOC_Os06g27870, LOC_Os06g29540, LOC_Os06g30500, LOC_Os06g30650, LOC_Os06g30910, LOC_Os06g31120, LOC_Os06g32220, LOC_Os06g32320, LOC_Os06g33370, LOC_Os06g33930, LOC_Os06g34070, LOC_Os06g34430, LOC_Os06g34450, LOC_Os06g35520, LOC_Os06g36270, LOC_Os06g37590, LOC_Os06g38070,
LOC_Os06g38660, LOC_Os06g39704, LOC_Os06g39870, LOC_Os06g40950, LOC_Os06g42140, LOC_Os06g42164, LOC_Os06g42740, LOC_Os06g43410, LOC_Os06g44040, LOC_Os06g44170, LOC_Os06g44230, LOC_Os06g44310, LOC_Os06g44320, LOC_Os06g44420, LOC_Os06g45310, LOC_Os06g45630, LOC_Os06g45950, LOC_Os06g46330, LOC_Os06g47570, LOC_Os06g47580, LOC_Os06g47720, LOC_Os06g49800, LOC_Os06g50499, LOC_Os06g50530, LOC_Os07g01260,
LOC_Os07g01420, LOC_Os07g02120, LOC_Os07g02310, LOC_Os07g02674, LOC_Os07g03600, LOC_Os07g03680, LOC_Os07g03810, LOC_Os07g04290, LOC_Os07g04440, LOC_Os07g05540, LOC_Os07g05610, LOC_Os07g05660, LOC_Os07g06700, LOC_Os07g06900, LOC_Os07g07160, LOC_Os07g07715, LOC_Os07g07760, LOC_Os07g07780, LOC_Os07g08190, LOC_Os07g08350, LOC_Os07g09020, LOC_Os07g09590, LOC_Os07g11230, LOC_Os07g19310, LOC_Os07g19410,
LOC_Os07g25870, LOC_Os07g26600, LOC_Os07g26730, LOC_Os07g27370, LOC_Os07g28640, LOC_Os07g28940, LOC_Os07g28960, LOC_Os07g29570, LOC_Os07g29810, LOC_Os07g30670, LOC_Os07g31190, LOC_Os07g31560, LOC_Os07g33150, LOC_Os07g33230, LOC_Os07g33610, LOC_Os07g33850, LOC_Os07g34270, LOC_Os07g34400, LOC_Os07g35160, LOC_Os07g35510, LOC_Os07g35580, LOC_Os07g35760, LOC_Os07g36750, LOC_Os07g37100, LOC_Os07g37270,
LOC_Os07g38610, LOC_Os07g38970, LOC_Os07g39210, LOC_Os07g39330, LOC_Os07g39460, LOC_Os07g40224, LOC_Os07g40810, LOC_Os07g42430, LOC_Os07g42820, LOC_Os07g43120, LOC_Os07g43960, LOC_Os07g43980, LOC_Os07g44110, LOC_Os07g44200, LOC_Os07g44780, LOC_Os07g44800, LOC_Os07g45330, LOC_Os07g46780, LOC_Os07g48229, LOC_Os07g49120, LOC_Os07g49370, LOC_Os08g01110, LOC_Os08g01140, LOC_Os08g02320, LOC_Os08g03320,
LOC_Os08g04100, LOC_Os08g05340, LOC_Os08g05480, LOC_Os08g05500, LOC_Os08g05590, LOC_Os08g05830, LOC_Os08g06130, LOC_Os08g06250, LOC_Os08g06360, LOC_Os08g06490, LOC_Os08g08130, LOC_Os08g08190, LOC_Os08g08330, LOC_Os08g08340, LOC_Os08g08710, LOC_Os08g08750, LOC_Os08g09320, LOC_Os08g09590, LOC_Os08g09720, LOC_Os08g10070, LOC_Os08g10350, LOC_Os08g10410, LOC_Os08g13050, LOC_Os08g13430, LOC_Os08g14070,
LOC_Os08g14810, LOC_Os08g15296, LOC_Os08g16430, LOC_Os08g16820, LOC_Os08g17520, LOC_Os08g17810, LOC_Os08g18170, LOC_Os08g23740, LOC_Os08g24670, LOC_Os08g27550, LOC_Os08g28880, LOC_Os08g29630, LOC_Os08g30080, LOC_Os08g31250, LOC_Os08g31420, LOC_Os08g31569, LOC_Os08g31840, LOC_Os08g32870, LOC_Os08g33200, LOC_Os08g36188, LOC_Os08g37480, LOC_Os08g37820, LOC_Os08g39170, LOC_Os08g40940, LOC_Os08g41250,
LOC_Os08g43000, LOC_Os08g43440, LOC_Os08g43980, LOC_Os08g44350, LOC_Os09g05050, LOC_Os09g09260, LOC_Os09g09270, LOC_Os09g11970, LOC_Os09g12840, LOC_Os09g14100, LOC_Os09g14580, LOC_Os09g14610, LOC_Os09g14920, LOC_Os09g15190, LOC_Os09g15389, LOC_Os09g15480, LOC_Os09g15560, LOC_Os09g16995, LOC_Os09g17329, LOC_Os09g19900, LOC_Os09g20700, LOC_Os09g21250, LOC_Os09g23270, LOC_Os09g23560, LOC_Os09g23710,
LOC_Os09g26190, LOC_Os09g26830, LOC_Os09g29200, LOC_Os09g31260, LOC_Os09g31478, LOC_Os09g33970, LOC_Os09g36000, LOC_Os09g36010, LOC_Os09g36400, LOC_Os09g37110, LOC_Os09g37180, LOC_Os09g39160, LOC_Os09g39710, LOC_Os10g01100, LOC_Os10g01530, LOC_Os10g02644, LOC_Os10g03760, LOC_Os10g04410, LOC_Os10g04580, LOC_Os10g05130, LOC_Os10g05490, LOC_Os10g06610, LOC_Os10g07574, LOC_Os10g09500, LOC_Os10g11012,
LOC_Os10g12160, LOC_Os10g16890, LOC_Os10g18460, LOC_Os10g21322, LOC_Os10g24020, LOC_Os10g24800, LOC_Os10g25250, LOC_Os10g25420, LOC_Os10g25870, LOC_Os10g26640, LOC_Os10g27274, LOC_Os10g28640, LOC_Os10g29110, LOC_Os10g29120, LOC_Os10g30090, LOC_Os10g30930, LOC_Os10g31250, LOC_Os10g31460, LOC_Os10g31720, LOC_Os10g31790, LOC_Os10g32040, LOC_Os10g32840, LOC_Os10g33210, LOC_Os10g34000, LOC_Os10g34020,
LOC_Os10g35090, LOC_Os10g36500, LOC_Os10g37100, LOC_Os10g37110, LOC_Os10g37630, LOC_Os10g38700, LOC_Os10g38820, LOC_Os10g38930, LOC_Os10g39020, LOC_Os10g39190, LOC_Os10g39560, LOC_Os10g39770, LOC_Os10g40470, LOC_Os10g40490, LOC_Os10g40590, LOC_Os10g40740, LOC_Os10g41224, LOC_Os10g41580, LOC_Os10g41790, LOC_Os10g42550, LOC_Os10g42620, LOC_Os11g01370, LOC_Os11g03880, LOC_Os11g04900, LOC_Os11g05030,
LOC_Os11g05240, LOC_Os11g05780, LOC_Os11g05830, LOC_Os11g05880, LOC_Os11g07000, LOC_Os11g07190, LOC_Os11g07230, LOC_Os11g07670, LOC_Os11g08550, LOC_Os11g10180, LOC_Os11g10440, LOC_Os11g10510, LOC_Os11g10940, LOC_Os11g11550, LOC_Os11g12050, LOC_Os11g14390, LOC_Os11g15220, LOC_Os11g15230, LOC_Os11g15300, LOC_Os11g15540, LOC_Os11g16280, LOC_Os11g16420, LOC_Os11g17440, LOC_Os11g18450, LOC_Os11g19070,
LOC_Os11g23930, LOC_Os11g24170, LOC_Os11g24500, LOC_Os11g27430, LOC_Os11g27510, LOC_Os11g28065, LOC_Os11g28530, LOC_Os11g29350, LOC_Os11g29710, LOC_Os11g29740, LOC_Os11g29760, LOC_Os11g30770, LOC_Os11g31110, LOC_Os11g32020, LOC_Os11g32030, LOC_Os11g32500, LOC_Os11g32700, LOC_Os11g33394, LOC_Os11g33410, LOC_Os11g34340, LOC_Os11g34350, LOC_Os11g34920, LOC_Os11g36400, LOC_Os11g37110, LOC_Os11g37120,
LOC_Os11g37280, LOC_Os11g37530, LOC_Os11g38040, LOC_Os11g38840, LOC_Os11g39254, LOC_Os11g39260, LOC_Os11g39750, LOC_Os11g39830, LOC_Os11g41230, LOC_Os11g41590, LOC_Os11g41875, LOC_Os11g42360, LOC_Os11g43480, LOC_Os11g43520, LOC_Os11g43640, LOC_Os11g44310, LOC_Os11g44440, LOC_Os11g44670, LOC_Os11g44680, LOC_Os11g44800, LOC_Os11g45130, LOC_Os11g45820, LOC_Os11g45940, LOC_Os11g45970, LOC_Os11g47630,
LOC_Os11g47944, LOC_Os12g01690, LOC_Os12g02340, LOC_Os12g02940, LOC_Os12g03700, LOC_Os12g04710, LOC_Os12g05151, LOC_Os12g06100, LOC_Os12g07290, LOC_Os12g07540, LOC_Os12g07610, LOC_Os12g07670, LOC_Os12g07820, LOC_Os12g07830, LOC_Os12g08410, LOC_Os12g09070, LOC_Os12g09240, LOC_Os12g10280, LOC_Os12g10660, LOC_Os12g12310, LOC_Os12g13010, LOC_Os12g13700, LOC_Os12g14670, LOC_Os12g16540, LOC_Os12g17940,
LOC_Os12g18950, LOC_Os12g22060, LOC_Os12g25300, LOC_Os12g25690, LOC_Os12g27480, LOC_Os12g29700, LOC_Os12g30040, LOC_Os12g30480, LOC_Os12g31490, LOC_Os12g31790, LOC_Os12g31800, LOC_Os12g32250, LOC_Os12g32710, LOC_Os12g32790, LOC_Os12g32880, LOC_Os12g32992, LOC_Os12g34920, LOC_Os12g37510, LOC_Os12g37600, LOC_Os12g37770, LOC_Os12g38210, LOC_Os12g39230, LOC_Os12g39320, LOC_Os12g39330, LOC_Os12g39630,
LOC_Os12g39660, LOC_Os12g39880, LOC_Os12g40010, LOC_Os12g40180, LOC_Os12g40300, LOC_Os12g40419, LOC_Os12g40490, LOC_Os12g40970, LOC_Os12g41090, LOC_Os12g41110, LOC_Os12g41210, LOC_Os12g42064, LOC_Os12g42090, LOC_Os12g43150, LOC_Os12g43550, LOC_Os12g43990, LOC_Os12g44020, LOC_Os12g44190, LOC_Os12g44260, WRKY51
